L-ascorbate biosynthesis via UDP-alpha-D-glucuronate pathway in Hemiprocne comata

Class: Cofactor biosynthesis. Proteins placed by automatic annotation (unreviewed entries).

Sub-pathway: L-ascorbate from UDP-alpha-D-glucuronate
Step 4 of 4: L-gulonolactone oxidase (EC 1.1.3.8). Genes: Gulo (HEMCOM_R13663, A0A7K9DBM9)
  L-gulono-1,4-lactone + O2 = L-ascorbate + H2O2 + H(+) [RHEA:32363]
